Jonesiaceae bacterium BS-20

Carbohydrate-active enzymes of this genome, by CAZy family (locus or protein name [GenBank protein]).
Taxonomy ID: 3120821
Lineage: cellular organisms; Bacteria; Bacillati; Actinomycetota; Actinomycetes; Micrococcales; Jonesiaceae; unclassified Jonesiaceae
Glycoside Hydrolases (GH) in 56 proteins; GlycosylTransferases (GT) in 23 proteins; Carbohydrate Esterases (CE) in 4 proteins; Carbohydrate-Binding Modules (CBM) in 13 proteins

GH1 (3): V5R04_02340 [XBH22090.1]; V5R04_15310 [XBH21553.1]; V5R04_13500 [XBH21215.1]
GH2 (1): V5R04_13170 [XBH21153.1]
GH3 (6): V5R04_11905 [XBH20916.1]; V5R04_01770 [XBH21982.1]; V5R04_01745 [XBH21977.1]; V5R04_01730 [XBH21974.1]; V5R04_03695 (fragment) [XBH22344.1]; V5R04_01755 [XBH21979.1]
GH5 (2): V5R04_09765 [XBH20525.1]; V5R04_12080 (fragment) [XBH20948.1]
GH13 (4): V5R04_08330 [XBH20260.1]; V5R04_02425 (TreS) [XBH23134.1]; V5R04_02430 [XBH23135.1]; V5R04_08355 [XBH20264.1]
GH15 (2): V5R04_13395 [XBH21196.1]; V5R04_14210 [XBH21346.1]
GH20 (1): V5R04_12995 [XBH21120.1]
GH23 (1): V5R04_00385 [XBH21720.1]
GH30+CBM13 (1): V5R04_03790 [XBH22360.1]
GH31 (1): V5R04_14215 [XBH21347.1]
GH32+CBM38+CBM38+GH32 (1): V5R04_11795 [XBH20898.1]
GH35 (2): V5R04_12145 [XBH20960.1]; V5R04_12150 [XBH20961.1]
GH36 (1): V5R04_09010 [XBH20386.1]
GH39 (1): V5R04_09005 [XBH20385.1]
GH42 (1): V5R04_12520 (fragment) [XBH21030.1]
GH43 (11): V5R04_13145 [XBH23227.1]; V5R04_00685 [XBH21777.1]; V5R04_03795 [XBH22361.1]; V5R04_14930 [XBH21482.1]; V5R04_00440 [XBH21730.1]; V5R04_00425 [XBH21728.1]; V5R04_00430 [XBH23121.1]; V5R04_12155 [XBH20962.1]; V5R04_00435 [XBH21729.1]; V5R04_15315 [XBH21554.1]; V5R04_13140 [XBH21148.1]
GH43+GH43 (1): V5R04_12365 [XBH21001.1]
GH78 (2): V5R04_11870 [XBH20911.1]; V5R04_11900 [XBH20915.1]
GH81 (1): V5R04_11600 [XBH20861.1]
GH92 (1): V5R04_11805 [XBH20900.1]
GH112 (1): V5R04_13255 (GnpA) [XBH21170.1]
GH121 (1): V5R04_14925 [XBH21481.1]
GH127 (1): V5R04_03855 [XBH22368.1]
GH146 (2): V5R04_09980 [XBH20564.1]; V5R04_14900 [XBH21476.1]
GH184 (1): V5R04_07165 [XBH22982.1]
GHnc (1): V5R04_01095 [XBH21854.1]
GT2 (7): V5R04_01810 [XBH21989.1]; V5R04_05600 [XBH22695.1]; V5R04_01695 [XBH21967.1]; V5R04_01720 [XBH21972.1]; V5R04_12710 [XBH23223.1]; V5R04_01805 [XBH21988.1]; V5R04_02790 [XBH22172.1]
GT4 (6): V5R04_12645 [XBH21053.1]; V5R04_05470 [XBH22670.1]; V5R04_05530 (GlgA) [XBH22682.1]; V5R04_05285 [XBH22634.1]; V5R04_00660 (MshA) [XBH21772.1]; V5R04_07450 [XBH23039.1]
GT20 (1): V5R04_00795 [XBH21797.1]
GT28 (1): V5R04_04870 (MurG) [XBH22559.1]
GT35 (1): V5R04_10015 [XBH20568.1]
GT39 (1): V5R04_01060 [XBH21847.1]
GT51 (2): V5R04_11405 [XBH20830.1]; V5R04_13930 [XBH21292.1]
GT60 (1): V5R04_00545 (fragment) [XBH21750.1]
GT119 (2): V5R04_04865 (FtsW) [XBH22558.1]; V5R04_13345 [XBH21186.1]
GTnc (1): V5R04_02795 [XBH22173.1]
CE7 (1): V5R04_02350 [XBH22092.1]
CE9 (1): V5R04_13005 (NagA) [XBH21122.1]
CE14 (2): V5R04_01450 (McA) [XBH21920.1]; V5R04_03335 (fragment) [XBH22275.1]
CBM6+CBM91 (1): V5R04_15200 [XBH21536.1]
CBM32+GH101+CBM51 (1): V5R04_00990 [XBH21834.1]
CBM32+GH136 (1): V5R04_12545 [XBH21035.1]
CBM32+GH92+CBM32 (1): V5R04_11810 [XBH20901.1]
CBM35 (1): V5R04_13045 [XBH21130.1]
CBM48+GH13 (2): V5R04_02435 (GlgX) [XBH22107.1]; V5R04_02420 (GlgB) [XBH22106.1]
CBM50 (1): V5R04_02005 [XBH22027.1]
CBM50+CBM50 (1): V5R04_15660 [XBH21622.1]